Organism: Paramylibacter kogurei. Proteins placed by automatic annotation (unreviewed entries).

Sub-pathway: glycine from L-threonine
Step 2 of 2: glycine C-acetyltransferase (EC 2.3.1.29). Genes: kbl (BFP76_12105, A0A2G5KAR9)
  glycine + acetyl-CoA = (2S)-2-amino-3-oxobutanoate + CoA [RHEA:20736]

Pathway: L-threonine degradation via oxydo-reductase pathway (amino-acid degradation) in Paramylibacter kogurei.
